Organism: Ostreococcus lucimarinus
Source: MapMan bin assignment (Mercator4 X4, Ensembl Plants 39)

Large subunit proteome (23):
- PRPL18 (Plastid ribosomal protein L18 large ribosomal subunit)
- PRPL3 (Plastid ribosomal protein L3, imported to chloroplast, large ribosomal subunit)
- PRPL6 (Plastid ribosomal protein L6 large ribosomal subunit)
- OSTLU_9941 (predicted protein)
- PRPL10 (Plastid ribosomal protein L10, imported to chloroplast, large ribosomal subunit)
- PRPL15 (Plastid ribosomal protein L15 large ribosomal subunit)
- Rpl35p (ribosomal protein L35, chloroplast precursor)
- OSTLU_38514 (hypothetical protein)
- PRPL9 (Plastid ribosomal protein L9, imported to chloroplast, large ribosomal subunit)
- OSTLU_33006 (hypothetical protein)
- OSTLU_9845 (hypothetical protein)
- PRPL24 (Plastid ribosomal protein L24 large ribosomal subunit)
- PRPL13 (Plastid ribosomal protein L13 large ribosomal subunit)
- OSTLU_29405 (hypothetical protein)
- OSTLU_37027 (hypothetical protein)
- OSTLU_33388 (predicted protein)
- PRPL22 (Plastid ribosomal protein L22 large ribosomal subunit)
- PRPL4 (Plastid ribosomal protein L4 large ribosomal subunit)
- PRPL17 (Plastid ribosomal protein L17 large ribosomal subunit)
- OSTLU_9266 (hypothetical protein)
- PRPL11 (Plastid ribosomal protein L11 large ribosomal subunit)
- PRPL1 (Plastid ribosomal protein L1 large ribosomal subunit)
- MRPL2 (Putative mitochondrial ribosomal protein L2)

Small subunit proteome (9):
- MRPS16 (Putative mitochondrial ribosomal protein S16)
- OSTLU_9610 (predicted protein)
- PRPS1 (Plastid ribosomal protein S1, imported to chloroplast, small ribosomal subunit)
- PRPS10 (Plastid ribosomal protein S10 small ribosomal subunit)
- PRPS13 (Plastid ribosomal protein S13 small ribosomal subunit)
- PRPS15 (Plastid ribosomal protein S15 small ribosomal subunit)
- PRPS21 (Plastid ribosomal protein S21 small ribosomal subunit)
- PRPS5A (Plastid ribosomal protein S5A small ribosomal subunit)
- PRPS5B (Plastid ribosomal protein S5B small ribosomal subunit)

Proteins (1):
- PSRP-1 (Plastid-specific ribosomal protein 1)

MapMan bin: Protein biosynthesis > organelle translation machineries > plastidial ribosome
Identifier: 17.6.2
Parent bin: Protein biosynthesis > organelle translation machineries
Child terms with annotated genes: Protein biosynthesis > organelle translation machineries > plastidial ribosome > large subunit proteome (23); Protein biosynthesis > organelle translation machineries > plastidial ribosome > small subunit proteome (9); Protein biosynthesis > organelle translation machineries > plastidial ribosome > plastidial ribosome-associated proteins (1)
